A KEGG organism pathway
Organism: Pseudomonas silesiensis (Prokaryotes > Bacteria > other Gammaproteobacteria > Pseudomonas)
Genes are placed on KEGG's reference pathway by orthology. The organism may not use every step.

Reactions:
- 2-Hydroxy-2,4-pentadienoate => 4-Hydroxy-2-oxopentanoate. 2-Hydroxy-2,4-pentadienoate + H2O <=> 4-Hydroxy-2-oxopentanoate (R02601, EC 4.2.1.80). Catalysed by 2-oxopent-4-enoate/cis-2-oxohex-4-enoate hydratase: PMA3_11735, PMA3_18070.
- 4-Hydroxy-2-oxopentanoate => Pyruvate + Acetaldehyde. Acetaldehyde + Pyruvate <=> 4-Hydroxy-2-oxopentanoate (R00750, EC 4.1.3.39). Catalysed by 4-hydroxy 2-oxovalerate aldolase: PMA3_18060; 4-hydroxy-2-oxovalerate/4-hydroxy-2-oxohexanoate aldolase: PMA3_11725.
- Acetaldehyde => Acetyl-CoA. Acetaldehyde + CoA + NAD+ <=> Acetyl-CoA + NADH + H+ (R00228, EC 1.2.1.10). Catalysed by acetaldehyde dehydrogenase: PMA3_18065; acetaldehyde/propanal dehydrogenase: PMA3_11730.
- Salicylate => Catechol. Salicylate + Oxygen + NADH + H+ <=> Catechol + CO2 + NAD+ + H2O (R00818, EC 1.14.13.1). Catalysed by salicylate hydroxylase: PMA3_14235.
- 2-Hydroxymuconate <=> gamma-Oxalocrotonate (R03966, EC 5.3.2.6). Catalysed by 4-oxalocrotonate tautomerase: PMA3_00965.

Name of this pathway: Dioxin degradation - Pseudomonas silesiensis
KEGG pathway psil00621
Class: Metabolism > Xenobiotics biodegradation and metabolism
